A KEGG organism pathway
Organism: Oryx dammah (scimitar-horned oryx) (Eukaryotes > Animals > Mammals > Artiodactyla)
Genes are placed on KEGG's reference pathway by orthology. The organism may not use every step.

[Genes]
* DAG1 (120868224): dystroglycan 1 [K06265]
* TFRC (120870094): transferrin receptor protein 1 [K06503]
* LAMP2 (120881514): lysosome-associated membrane glycoprotein 2 isoform X1 [K06528]
* LAMP1 (120883256): lysosome-associated membrane glycoprotein 1 [K06528]
* CD209 (120863899): CD209 antigen [K06563]
* NRP2 (120854585): neuropilin-2 isoform X1 [K06819]
* MYH9 (120858577): myosin-9 isoform X1 [K10352]
* MYH10 (120865997): myosin-10 isoform X1 [K10352]
* MYH14 (120871942): myosin-14 isoform X1 [K10352]
* MYH11 (120875149): myosin-11 isoform X1 [K10352]
* PCDH7 (120862012): protocadherin delta 1 [K16498]
* PCDH1 (120863532): protocadherin delta 1 [K16498]
* 120882494: protocadherin delta 1 [K16498]
* PCDH9 (120882997): protocadherin delta 1 [K16498]
* PCDH20 (120883150): protocadherin delta 1 [K16498]

This pathway is Virion - Lassa virus and SFTS virus - Oryx dammah (scimitar-horned oryx).
KEGG pathway oda03273
Class: Genetic Information Processing > Information processing in viruses
